Aminoacyl-tRNA biosynthesis - Thalassospira lucentensis
KEGG pathway tlu00970
Organism: Thalassospira lucentensis (Prokaryotes > Bacteria > Alphaproteobacteria > Thalassospira)
The steps and any description are KEGG's general ones. This genome's genes are matched to them by orthology.
Class: Genetic Information Processing > Translation

## Reactions
L-Asparaginyl-tRNA(Asn) => L-Aspartyl-tRNA(Asn). L-Asparaginyl-tRNA(Asn) + L-Glutamate + Orthophosphate + ADP <=> L-Aspartyl-tRNA(Asn) + L-Glutamine + ATP + H2O (R04212, EC 6.3.5.6). Catalysed by aspartyl-tRNA(Asn)/glutamyl-tRNA(Gln) amidotransferase subunit A: R1T41_03905, gatA (R1T41_17450); aspartyl-tRNA(Asn)/glutamyl-tRNA(Gln) amidotransferase subunit B: gatB (R1T41_17455); aspartyl-tRNA(Asn)/glutamyl-tRNA(Gln) amidotransferase subunit C: gatC (R1T41_17445).
Glutaminyl-tRNA => L-Glutamyl-tRNA(Gln). Glutaminyl-tRNA + L-Glutamate + Orthophosphate + ADP <=> L-Glutamyl-tRNA(Gln) + L-Glutamine + ATP + H2O (R03905, EC 6.3.5.7). Catalysed by aspartyl-tRNA(Asn)/glutamyl-tRNA(Gln) amidotransferase subunit A: R1T41_03905, gatA; aspartyl-tRNA(Asn)/glutamyl-tRNA(Gln) amidotransferase subunit B: gatB; aspartyl-tRNA(Asn)/glutamyl-tRNA(Gln) amidotransferase subunit C: gatC.
L-Glutamate => L-Glutamyl-tRNA(Glu). tRNA(Glu) + L-Glutamate + ATP <=> L-Glutamyl-tRNA(Glu) + Diphosphate + AMP (R05578, EC 6.1.1.17). Catalysed by glutamyl-tRNA synthetase: gltX (R1T41_12045), gltX (R1T41_18960).

## Other genes on the map
R1T41_00880: tRNA-Ala [K14218]
R1T41_02015: tRNA-Ala [K14218]
R1T41_08495: tRNA-Ala [K14218]
R1T41_09350: tRNA-Ala [K14218]
R1T41_20250: tRNA-Ala [K14218]
R1T41_04675: tRNA-Arg [K14219]
R1T41_07155: tRNA-Arg [K14219]
R1T41_11325: tRNA-Arg [K14219]
R1T41_16720: tRNA-Arg [K14219]
R1T41_17900: tRNA-Asn [K14220]
R1T41_17910: tRNA-Asn [K14220]
R1T41_16270: tRNA-Asp [K14221]
R1T41_16275: tRNA-Asp [K14221]
R1T41_19175: tRNA-Asp [K14221]
R1T41_17915: tRNA-Cys [K14222]
R1T41_04980: tRNA-Gln [K14223]
R1T41_14060: tRNA-Gln [K14223]
R1T41_14065: tRNA-Gln [K14223]
R1T41_16555: tRNA-Glu [K14224]
R1T41_16560: tRNA-Glu [K14224]
R1T41_16565: tRNA-Glu [K14224]
R1T41_06470: tRNA-Gly [K14225]
R1T41_06475: tRNA-Gly [K14225]
R1T41_09220: tRNA-Gly [K14225]
R1T41_14505: tRNA-Gly [K14225]
R1T41_20490: tRNA-His [K14226]
R1T41_00885: tRNA-Ile [K14227]
R1T41_02020: tRNA-Ile [K14227]
R1T41_09345: tRNA-Ile [K14227]
R1T41_20255: tRNA-Ile [K14227]
R1T41_05525: tRNA-Leu [K14228]
R1T41_07345: tRNA-Leu [K14228]
R1T41_10620: tRNA-Leu [K14228]
R1T41_11360: tRNA-Leu [K14228]
R1T41_19495: tRNA-Leu [K14228]
R1T41_20435: tRNA-Lys [K14229]
R1T41_20440: tRNA-Lys [K14229]
R1T41_00865: tRNA-Met [K14230]
R1T41_02000: tRNA-Met [K14230]
R1T41_03835: tRNA-Ile [K14230]
R1T41_09365: tRNA-Met [K14230]
R1T41_20710: tRNA-Met [K14230]
R1T41_02730: tRNA-Phe [K14231]
R1T41_02900: tRNA-Pro [K14232]
R1T41_02905: tRNA-Pro [K14232]
R1T41_16710: tRNA-Pro [K14232]
R1T41_18480: tRNA-Pro [K14232]
R1T41_04325: tRNA-Ser [K14233]
R1T41_06250: tRNA-Ser [K14233]
R1T41_17550: tRNA-Ser [K14233]
R1T41_18325: tRNA-Ser [K14233]
R1T41_02795: tRNA-Thr [K14234]
R1T41_02800: tRNA-Thr [K14234]
R1T41_14490: tRNA-Thr [K14234]
R1T41_21535: tRNA-Thr [K14234]
R1T41_14515: tRNA-Trp [K14235]
R1T41_14500: tRNA-Tyr [K14236]
R1T41_15860: tRNA-Val [K14237]
R1T41_19190: tRNA-Val [K14237]
R1T41_21445: tRNA-Val [K14237]
